Ddost
Organism: Mus musculus (translated from human by orthology)
Identifier: O54734
Protein name: Dolichyl-diphosphooligosaccharide--protein glycosyltransferase 48 kDa subunit

Regulation collected from pathway and interaction resources:
Signalling regulators without a cited paper, each activates Ddost: Sec11a, Sec11c, Spcs2, Spcs3, Srpra, Srprb [Wang]
Ets1 (Protein C-ets-1) regulates transcription of Ddost [JASPAR, PAZAR, DoRothEA confidence C; PMID 20019798]
Foxp3 (Forkhead box protein P3) regulates transcription of Ddost [HTRIdb; PMID 20554955]
Binding partners, no direction known: Pgrmc1 [HINT, SPIKE; PMID 17353931, 35271311, 17145710]; Rpn1 [HINT, SPIKE, Wang; PMID 31831667, 35271311, 36697828, 38670073, 16713569]; Rpn2 [HINT, Wang; PMID 31831667, 33961781, 35271311, 36697828, 38670073]